AGORA2 Enterococcus gallinarum ERR2221342: Purine synthesis
Organism: Enterococcus gallinarum ERR2221342
11 reactions and 12 genes.

- N6-(1,2-Dicarboxyethyl)-AMP <=> AMP + Fumarate in the cytosol. adenylsuccinate lyase (EC 4.3.2.2), encoded by ERR2221342.contigs.RAST.CDS.2446. Rhea 16856; KEGG R01083; MetaNetX MNXR95493.
- (S)-2-[5-Amino-1-(5-phospho-D-ribosyl)imidazole-4-carboxamido]succinate <=> 5-Amino-1-(5-Phospho-D-ribosyl)imidazole-4-carboxamide + Fumarate in the cytosol. adenylosuccinate lyase (EC 4.3.2.2), encoded by ERR2221342.contigs.RAST.CDS.2446. MetaNetX MNXR95494.
- 10-Formyltetrahydrofolate + 5-Amino-1-(5-Phospho-D-ribosyl)imidazole-4-carboxamide <=> 5-Formamido-1-(5-phospho-D-ribosyl)imidazole-4-carboxamide + 5,6,7,8-Tetrahydrofolate in the cytosol. Phosphoribosylaminoimidazolecarboxamide Formyltransferase (EC 2.1.2.3), encoded by ERR2221342.contigs.RAST.CDS.2435 and ERR2221342.contigs.RAST.CDS.2435. Rhea 22195; KEGG R04560; MetaNetX MNXR95639.
- Water + IMP <=> 5-Formamido-1-(5-phospho-D-ribosyl)imidazole-4-carboxamide in the cytosol. IMP Cyclohydrolase (EC 2.1.2.3, 3.5.4.10), encoded by ERR2221342.contigs.RAST.CDS.2435 and ERR2221342.contigs.RAST.CDS.2435. Rhea 18448; KEGG R01127; MetaNetX MNXR100783.
- L-glutamine + Water + 5-Phospho-alpha-D-ribose 1-diphosphate => L-glutamate + Diphosphate + 5-Phospho-beta-D-ribosylamine in the cytosol. Glutamine Phosphoribosyldiphosphate Amidotransferase (EC 2.4.2.14), encoded by ERR2221342.contigs.RAST.CDS.2438. Rhea 14908; KEGG R01072; MetaNetX MNXR100287.
- ATP + Glycine + 5-Phospho-beta-D-ribosylamine => ADP + N1-(5-Phospho-D-ribosyl)glycinamide + proton + hydrogenphosphate in the cytosol. phosphoribosylglycinamide synthetase (EC 6.3.4.13), encoded by ERR2221342.contigs.RAST.CDS.2434. MetaNetX MNXR69784.
- 10-Formyltetrahydrofolate + N1-(5-Phospho-D-ribosyl)glycinamide => N2-Formyl-N1-(5-phospho-D-ribosyl)glycinamide + proton + 5,6,7,8-Tetrahydrofolate in the cytosol. phosphoribosylglycinamide formyltransferase, irreversible (EC 2.1.2.2), encoded by ERR2221342.contigs.RAST.CDS.2436. MetaNetX MNXR2551.
- ATP + N2-Formyl-N1-(5-phospho-D-ribosyl)glycinamide + L-glutamine + Water => ADP + 2-(Formamido)-N1-(5-phospho-D-ribosyl)acetamidine + L-glutamate + proton + hydrogenphosphate in the cytosol. Phosphoribosylformylglycinamidine Synthase (EC 6.3.5.3), encoded by ERR2221342.contigs.RAST.CDS.2439 and ERR2221342.contigs.RAST.CDS.2441 and ERR2221342.contigs.RAST.CDS.2440. MetaNetX MNXR103165.
- ATP + 2-(Formamido)-N1-(5-phospho-D-ribosyl)acetamidine => ADP + 5-amino-1-(5-phospho-D-ribosyl)imidazole + 2 proton + hydrogenphosphate in the cytosol. phosphoribosylaminoimidazole synthase (EC 6.3.3.1), encoded by ERR2221342.contigs.RAST.CDS.2437. MetaNetX MNXR103157.
- 5-amino-1-(5-phospho-D-ribosyl)imidazole + ATP + Bicarbonate => 5-amino-1-(5-phospho-D-ribosyl)imidazole-4-carboxylate + ADP + proton + hydrogenphosphate in the cytosol. Phosphoribosylaminoimidazole carboxylase (EC 4.1.1.21), encoded by ERR2221342.contigs.RAST.CDS.2448 and ERR2221342.contigs.RAST.CDS.2447. MetaNetX MNXR79878.
- 5-amino-1-(5-phospho-D-ribosyl)imidazole-4-carboxylate + L-aspartate + ATP => (S)-2-[5-Amino-1-(5-phospho-D-ribosyl)imidazole-4-carboxamido]succinate + ADP + proton + hydrogenphosphate in the cytosol. phosphoribosylaminoimidazolesuccinocarboxamide synthase (EC 6.3.2.6), encoded by ERR2221342.contigs.RAST.CDS.2442. MetaNetX MNXR103158.

Genes: ERR2221342.contigs.RAST.CDS.2446, ERR2221342.contigs.RAST.CDS.2435, ERR2221342.contigs.RAST.CDS.2448, ERR2221342.contigs.RAST.CDS.2447, ERR2221342.contigs.RAST.CDS.2436, ERR2221342.contigs.RAST.CDS.2438, ERR2221342.contigs.RAST.CDS.2434, ERR2221342.contigs.RAST.CDS.2437, ERR2221342.contigs.RAST.CDS.2442, ERR2221342.contigs.RAST.CDS.2439, ERR2221342.contigs.RAST.CDS.2441, ERR2221342.contigs.RAST.CDS.2440